Cell wall organisation > hemicellulose > arabinogalactan > biosynthesis
Oryza sativa Japonica Group, MapMan bin assignment (MapMan store resource 541)

Identifier: 21.2.5.1
Parent bin: Cell wall organisation > hemicellulose > arabinogalactan
Child terms with annotated genes: Cell wall organisation > hemicellulose > arabinogalactan > biosynthesis > beta-1,3-galactosyltransferase (10); Cell wall organisation > hemicellulose > arabinogalactan > biosynthesis > beta-1,6-galactosyltransferase (3); Cell wall organisation > hemicellulose > arabinogalactan > biosynthesis > beta-1,6-glucuronosyltransferase (1); Cell wall organisation > hemicellulose > arabinogalactan > biosynthesis > beta-1,3-arabinofuranosyltransferase (RAY) (1)

Cell wall organisation > hemicellulose > arabinogalactan > biosynthesis > beta-1,3-galactosyltransferase (10):
- LOC4328403 (probable beta-1,3-galactosyltransferase 2)
- LOC4329712 (beta-1,3-galactosyltransferase 7)
- LOC4333312 (probable beta-1,3-galactosyltransferase 2)
- LOC4338054 (probable beta-1,3-galactosyltransferase 12)
- LOC4340182 (probable beta-1,3-galactosyltransferase 14)
- LOC4341851 (probable beta-1,3-galactosyltransferase 2)
- LOC4344520 (beta-1,6-galactosyltransferase GALT31A)
- LOC4347234 (beta-1,3-galactosyltransferase 7)
- LOC_Os01g65590
- LOC_Os05g35266

Cell wall organisation > hemicellulose > arabinogalactan > biosynthesis > beta-1,6-galactosyltransferase (3):
- LOC4351518 (sialyltransferase-like protein 2)
- LOC4325058 (sialyltransferase-like protein 1)
- LOC4336343 (sialyltransferase-like protein 3)

Cell wall organisation > hemicellulose > arabinogalactan > biosynthesis > beta-1,6-glucuronosyltransferase (1):
LOC4352919

Cell wall organisation > hemicellulose > arabinogalactan > biosynthesis > beta-1,3-arabinofuranosyltransferase (RAY) (1):
LOC9271764
